DTTP biosynthesis in Alkalicaulis satelles

Class: Pyrimidine metabolism. Proteins placed by automatic annotation (unreviewed entries).

Member: thymidylate synthase (EC 2.1.1.45). Genes: thyA (F1654_01025, A0A5M6ZQR2)
  dUMP + (6R)-5,10-methylene-5,6,7,8-tetrahydrofolate = 7,8-dihydrofolate + dTMP [RHEA:12104]
